Organism: Rouxiella badensis. Proteins placed by automatic annotation (unreviewed entries).

Member. Genes: alsE (BS640_14960, A0A1X0WD50)
  D-allulose 6-phosphate = keto-D-fructose 6-phosphate [RHEA:28426]

Pathway: D-allose degradation (carbohydrate degradation) in Rouxiella badensis.
